Folate transport and metabolism - Fictibacillus enclensis
KEGG pathway fec04981
Organism: Fictibacillus enclensis (Prokaryotes > Bacteria > Bacilli > Fictibacillus)
Derived from the reference map by orthology, which does not show that the pathway is active here.
Only part of this genome's gene assignments is listed here.
Class: Organismal Systems > Digestive system

Genes:
metH (QNH15_03880): 5-methyltetrahydrofolate--homocysteine methyltransferase [K00548; EC 2.1.1.13]
glyA (QNH15_25105): glycine hydroxymethyltransferase [K00600; EC 2.1.2.1]
